# Protein modification > phosphorylation > TKL protein kinase superfamily > URK kinase families

Organism: Coffea canephora
Source: MapMan bin assignment (PLAZA 5.0)

Protein modification > phosphorylation > TKL protein kinase superfamily > URK kinase families > protein kinase (URK-1) (2):
Cc01_g07740, Cc02_g18910

Protein modification > phosphorylation > TKL protein kinase superfamily > URK kinase families > protein kinase (URK-2) (1):
- Cc11_g14580

Identifier: 18.4.1.29
Parent bin: Protein modification > phosphorylation > TKL protein kinase superfamily
Child terms with annotated genes: Protein modification > phosphorylation > TKL protein kinase superfamily > URK kinase families > protein kinase (URK-1) (2); Protein modification > phosphorylation > TKL protein kinase superfamily > URK kinase families > protein kinase (URK-2) (1)
